Pathway: Histidine metabolism - Priestia megaterium QM B1551
KEGG pathway bmq00340
Organism: Priestia megaterium QM B1551 (Prokaryotes > Bacteria > Bacilli > Priestia)
Projected from a reference pathway through KEGG orthologs, so not all of it need apply to this organism.
Class: Metabolism > Amino acid metabolism

Histidine biosynthesis, PRPP => histidine (module M00026, complete in this genome)
(1) 5-Phospho-alpha-D-ribose 1-diphosphate <=> 1-(5-Phospho-D-ribosyl)-ATP. 1-(5-Phospho-D-ribosyl)-ATP + Diphosphate <=> ATP + 5-Phospho-alpha-D-ribose 1-diphosphate (R01071, EC 2.4.2.17). Catalysed by ATP phosphoribosyltransferase: hisG (BMQ_5070); ATP phosphoribosyltransferase regulatory subunit: hisZ (BMQ_5071).
(2) 1-(5-Phospho-D-ribosyl)-ATP => Phosphoribosyl-AMP. 1-(5-Phospho-D-ribosyl)-ATP + H2O <=> Phosphoribosyl-AMP + Diphosphate (R04035, EC 3.6.1.31). Catalysed by phosphoribosyl-AMP cyclohydrolase / phosphoribosyl-ATP pyrophosphohydrolase: hisIE (BMQ_5064).
(3) Phosphoribosyl-AMP => 5-(5-Phospho-D-ribosylaminoformimino)-1-(5-phosphoribosyl)-imidazole-4-carboxamide. Phosphoribosyl-AMP + H2O <=> 5-(5-Phospho-D-ribosylaminoformimino)-1-(5-phosphoribosyl)-imidazole-4-carboxamide (R04037, EC 3.5.4.19). Catalysed by phosphoribosyl-AMP cyclohydrolase / phosphoribosyl-ATP pyrophosphohydrolase: hisIE.
(4) 5-(5-Phospho-D-ribosylaminoformimino)-1-(5-phosphoribosyl)-imidazole-4-carboxamide <=> N-(5'-Phospho-D-1'-ribulosylformimino)-5-amino-1-(5''-phospho-D-ribosyl)-4-imidazolecarboxamide (R04640, EC 5.3.1.16). Catalysed by phosphoribosylformimino-5-aminoimidazole carboxamide ribotide isomerase: hisA (BMQ_5066).
(5) N-(5'-Phospho-D-1'-ribulosylformimino)-5-amino-1-(5''-phospho-D-ribosyl)-4-imidazolecarboxamide => D-erythro-1-(Imidazol-4-yl)glycerol 3-phosphate. N-(5'-Phospho-D-1'-ribulosylformimino)-5-amino-1-(5''-phospho-D-ribosyl)-4-imidazolecarboxamide + L-Glutamine <=> D-erythro-1-(Imidazol-4-yl)glycerol 3-phosphate + 1-(5'-Phosphoribosyl)-5-amino-4-imidazolecarboxamide + L-Glutamate (R04558, EC 4.3.2.10). Catalysed by imidazole glycerol-phosphate synthase subunit HisF: hisF (BMQ_5065); imidazole glycerol-phosphate synthase subunit HisH: hisH (BMQ_5067).
(6) D-erythro-1-(Imidazol-4-yl)glycerol 3-phosphate => 3-(Imidazol-4-yl)-2-oxopropyl phosphate. D-erythro-1-(Imidazol-4-yl)glycerol 3-phosphate <=> 3-(Imidazol-4-yl)-2-oxopropyl phosphate + H2O (R03457, EC 4.2.1.19). Catalysed by imidazoleglycerol-phosphate dehydratase: hisB (BMQ_5068).
(7) 3-(Imidazol-4-yl)-2-oxopropyl phosphate <=> L-Histidinol phosphate. L-Histidinol phosphate + 2-Oxoglutarate <=> 3-(Imidazol-4-yl)-2-oxopropyl phosphate + L-Glutamate (R03243, EC 2.6.1.9). Catalysed by histidinol-phosphate aminotransferase: hisC (BMQ_4317).
(8) L-Histidinol phosphate => L-Histidinol. L-Histidinol phosphate + H2O <=> L-Histidinol + Orthophosphate (R03013, EC 3.1.3.15). Catalysed by histidinol-phosphatase (PHP family): BMQ_1100, BMQ_3366, hisK (BMQ_4806).
(9) L-Histidinol => L-Histidinal. L-Histidinol + NAD+ <=> L-Histidinal + NADH + H+ (R03012, EC 1.1.1.23). Catalysed by histidinol dehydrogenase: hisD (BMQ_5069).
(10) L-Histidinal => L-Histidine. L-Histidinal + H2O + NAD+ <=> L-Histidine + NADH + H+ (R01163, EC 1.1.1.23). Catalysed by histidinol dehydrogenase: hisD.

Histidine degradation, histidine => N-formiminoglutamate => glutamate (module M00045, complete in this genome)
(1) L-Histidine => Urocanate. L-Histidine <=> Urocanate + Ammonia (R01168, EC 4.3.1.3). Catalysed by histidine ammonia-lyase: hutH (BMQ_1614).
(2) Urocanate => 4-Imidazolone-5-propanoate. 4-Imidazolone-5-propanoate <=> Urocanate + H2O (R02914, EC 4.2.1.49). Catalysed by urocanate hydratase: hutU (BMQ_1615).
(3) 4-Imidazolone-5-propanoate => N-Formimino-L-glutamate. 4-Imidazolone-5-propanoate + H2O <=> N-Formimino-L-glutamate (R02288, EC 3.5.2.7). Catalysed by imidazolonepropionase: hutI (BMQ_1616), hutI (BMQ_3120).
(4) N-Formimino-L-glutamate => N-Formyl-L-glutamate. Reaction R02286. No gene is listed for this step.
(5) N-Formyl-L-glutamate => L-Glutamate. Reaction R00525. No gene is listed for this step.
- Alternative to steps 4-5: N-Formimino-L-glutamate => L-Glutamate. N-Formimino-L-glutamate + H2O <=> L-Glutamate + Formamide (R02285, EC 3.5.3.8). Catalysed by formiminoglutamase: hutG (BMQ_1617).

Further reactions
- Imidazole-4-acetaldehyde => Imidazole-4-acetate. Imidazole-4-acetaldehyde + NAD+ + H2O <=> Imidazole-4-acetate + NADH + H+ (R04065, EC 1.2.1.3). Catalysed by aldehyde dehydrogenase (NAD+): BMQ_1564, BMQ_2140, BMQ_3373.

Compounds on the reference map, across all species
L-Glutamate; 2-Oxoglutarate; L-Aspartate; 5-Phospho-alpha-D-ribose 1-diphosphate; L-Histidine; Carnosine; Histamine; N-Formimino-L-glutamate; Urocanate; L-Histidinol; N-Formyl-L-aspartate; N-Formyl-L-glutamate; L-Histidinol phosphate; N(pi)-Methyl-L-histidine; beta-Alanyl-N(pi)-methyl-L-histidine; 3-(Imidazol-4-yl)-2-oxopropyl phosphate; L-Histidinal; 1-(5-Phospho-D-ribosyl)-ATP; Phosphoribosyl-AMP; Imidazole-4-acetate; Imidazol-5-yl-pyruvate; N-Formimino-L-aspartate; 4-Imidazolone-5-propanoate; 1-(5-Phosphoribosyl)imidazole-4-acetate; D-erythro-1-(Imidazol-4-yl)glycerol 3-phosphate; 1-(5'-Phosphoribosyl)-5-amino-4-imidazolecarboxamide; 5-(5-Phospho-D-ribosylaminoformimino)-1-(5-phosphoribosyl)-imidazole-4-carboxamide; N-(5'-Phospho-D-1'-ribulosylformimino)-5-amino-1-(5''-phospho-D-ribosyl)-4-imidazolecarboxamide; N-Methylhistamine; Imidazole-4-acetaldehyde; (1-Ribosylimidazole)-4-acetate; 4-Imidazolone-5-acetate; 4-(beta-Acetylaminoethyl)imidazole; Hydantoin-5-propionate; Imidazole lactate; Ergothioneine; Thiourocanic acid; 4-Oxoglutaramate; Hercynine; Methylimidazole acetaldehyde; Methylimidazoleacetic acid; N-Carbamyl-L-glutamate; Isoglutamine; Formylisoglutamine; Dihydrourocanate; S-(Hercyn-2-yl)-L-cysteine S-oxide; gamma-L-Glutamyl-S-(hercyn-2-yl)-L-cysteine S-oxide

Modules complete in this genome
- Histidine biosynthesis, PRPP => histidine (M00026)
- Histidine degradation, histidine => N-formiminoglutamate => glutamate (M00045)

Related pathways
- Pentose phosphate pathway; Purine metabolism; Alanine, aspartate and glutamate metabolism
